16S rRNA modification in Vibrio anguillarum M3

Genome GCF_000462975.1 (Gammaproteobacteria); 12 of 16 orthologous groups present.

- RsmA, 16S rRNA A1518 and A1519 N6-dimethyltransferase RsmA/KsgA/DIM1 (COG0030; EC 2.1.1.182): N175_RS13235 (WP_013857835.1, 268 aa)
  adenosine(1518)/adenosine(1519) in 16S rRNA + 4 S-adenosyl-L-methionine = N(6)-dimethyladenosine(1518)/N(6)-dimethyladenosine(1519) in 16S rRNA + 4 S-adenosyl-L-homocysteine + 4 H(+)
- RsmB, 16S rRNA C967 or C1407 C5-methylase, RsmB/RsmF family (COG0144; EC 2.1.1.176): N175_RS00800 (WP_013855536.1, 426 aa), N175_RS08365 (WP_038148673.1, 473 aa)
  cytidine(967) in 16S rRNA + S-adenosyl-L-methionine = 5-methylcytidine(967) in 16S rRNA + S-adenosyl-L-homocysteine + H(+)
- RsmC, 16S rRNA G1207 or 23S rRNA G1835 methylase RsmC/RlmG (COG2813; EC 2.1.1.172;EC 2.1.1.174): N175_RS04345 (WP_013856169.1, 376 aa), N175_RS12105 (WP_013857636.1, 347 aa), N175_RS18010 (WP_029189827.1, 217 aa)
  guanosine(1207) in 16S rRNA + S-adenosyl-L-methionine = N(2)-methylguanosine(1207) in 16S rRNA + S-adenosyl-L-homocysteine + H(+); guanosine(1835) in 23S rRNA + S-adenosyl-L-methionine = N(2)-methylguanosine(1835) in 23S rRNA + S-adenosyl-L-homocysteine + H(+)
- RsmD, 16S rRNA G966 N2-methylase RsmD (COG0742; EC 2.1.1.171): N175_RS00540 (WP_029189861.1, 199 aa)
  guanosine(966) in 16S rRNA + S-adenosyl-L-methionine = N(2)-methylguanosine(966) in 16S rRNA + S-adenosyl-L-homocysteine + H(+)
- RsmE, 16S rRNA U1498 N3-methylase RsmE (COG1385; EC 2.1.1.193): N175_RS13080 (WP_013857814.1, 243 aa)
  uridine(1498) in 16S rRNA + S-adenosyl-L-methionine = N(3)-methyluridine(1498) in 16S rRNA + S-adenosyl-L-homocysteine + H(+)
- RsmG, 16S rRNA G527 N7-methylase RsmG (COG0357; EC 2.1.1.170): N175_RS01075 (WP_010319958.1, 210 aa)
  guanosine(527) in 16S rRNA + S-adenosyl-L-methionine = N(7)-methylguanosine(527) in 16S rRNA + S-adenosyl-L-homocysteine
- RmsH, 16S rRNA C1402 N4-methylase RsmH (COG0275; EC 2.1.1.199): N175_RS03865 (WP_010318016.1, 316 aa)
  cytidine(1402) in 16S rRNA + S-adenosyl-L-methionine = N(4)-methylcytidine(1402) in 16S rRNA + S-adenosyl-L-homocysteine + H(+)
- RsmI, 16S rRNA C1402 (ribose-2'-O) methylase RsmI (COG0313; EC 2.1.1.198): N175_RS03860 (WP_013856074.1, 288 aa)
  cytidine(1402) in 16S rRNA + S-adenosyl-L-methionine = 2'-O-methylcytidine(1402) in 16S rRNA + S-adenosyl-L-homocysteine + H(+)
- RimM, 16S rRNA maturation factor RimM (COG0806): N175_RS12395 (WP_013857691.1, 184 aa)
- RsuA, 16S rRNA U516 or 23S rRNA U2605 pseudouridylate synthase RsuA (COG1187; EC 5.4.99.19): N175_RS04695 (WP_013856236.1, 325 aa), N175_RS08855 (WP_013857018.1, 231 aa), N175_RS09225 (WP_206208096.1, 227 aa), N175_RS09455 (WP_013857138.1, 347 aa)
  uridine(516) in 16S rRNA = pseudouridine(516) in 16S rRNA
- YbeY, 16S rRNA maturation RNase YbeY (COG0319): N175_RS10470 (WP_013857329.1, 154 aa)
- RlmE, 16S rRNA U1369 methylase RlmE/FtsJ (COG0293): N175_RS12035 (WP_010318530.1, 209 aa)
Not found in this genome: IMP4 (COG2136), Nop10 (COG2260), Tsr3 (COG2042), GAR1 (COG3277)
